Organism: Cardamine hirsuta
Source: MapMan bin assignment (PLAZA 5.0)

Subgroup 1 (1):
CARHR199500

Regulatory substrate adaptor of SCF ubiquitin ligase (1):
CARHR023830

MapMan bin: Secondary metabolism > phenolics > flavonoid biosynthesis > chalcones > chalcone synthase activity
Identifier: 9.2.2.2.1
Parent bin: Secondary metabolism > phenolics > flavonoid biosynthesis > chalcones
Child terms with annotated genes: Secondary metabolism > phenolics > flavonoid biosynthesis > chalcones > chalcone synthase activity > chalcone synthase (CHS) (1); Secondary metabolism > phenolics > flavonoid biosynthesis > chalcones > chalcone synthase activity > regulatory substrate adaptor of SCF ubiquitin ligase (KFB-CHS) (1)
